MapMan bin: RNA processing > organelle machinery > pre-RNA splicing > plastidial RNA splicing > CFM-type splicing factor families > splicing factor (CRS1)
Species: Cucumis sativus
Database: MapMan bin assignment (MapMan store resource 536)
Identifier: 16.6.1.1.1.1
Parent bin: RNA processing > organelle machinery > pre-RNA splicing > plastidial RNA splicing > CFM-type splicing factor families

Genes assigned to this bin (1):
- csav3_2g033770
